Acetyl-CoA biosynthesis in Fusarium longipes

Class: Metabolic intermediate biosynthesis. Proteins placed by automatic annotation (unreviewed entries).

Sub-pathway: acetyl-CoA from acetate
Step 1 of 2: acetate kinase (EC 2.7.2.1). Genes: FLONG3_9311 (A0A395RYV7)
  acetate + ATP = acetyl phosphate + ADP [RHEA:11352]
